Fatty acid beta-oxidation in Mesorhizobium australicum WSM2073

Class: Lipid metabolism. Proteins placed by automatic annotation (unreviewed entries).

Member: 3-hydroxyacyl-CoA dehydrogenase (EC 1.1.1.35). Genes: Mesau_01135 (L0KGU6), Mesau_06044 (L0KS46)
  a (3S)-3-hydroxyacyl-CoA + NAD(+) = a 3-oxoacyl-CoA + NADH + H(+) [RHEA:22432]
